Pathway: Bacterial secretion system - Aequorivita sublithincola
KEGG pathway asl03070
Organism: Aequorivita sublithincola (Prokaryotes > Bacteria > Bacteroidota > Aequorivita)
Genes are placed on KEGG's reference pathway by orthology. The organism may not use every step.
Class: Environmental Information Processing > Membrane transport

[Genes]
Aeqsu_0162: outer membrane protein [K12340]
Aeqsu_0780: outer membrane protein [K12340]
Aeqsu_0861: outer membrane protein [K12340]
Aeqsu_1431: outer membrane protein [K12340]
Aeqsu_2444: outer membrane protein [K12340]
Aeqsu_0580: protein translocase subunit secF,protein translocase subunit secD [K12257]
Aeqsu_2006: preprotein translocase, SecE subunit [K03073]
Aeqsu_0811: protein translocase subunit secG [K03075]
Aeqsu_1927: protein translocase subunit secY/sec61 alpha [K03076]
Aeqsu_0318: protein translocase subunit yajC [K03210]
Aeqsu_0047: protein translocase subunit yidC [K03217]
Aeqsu_2213: protein translocase subunit secA [K03070; EC 7.4.2.8]
Aeqsu_2094: signal recognition particle-docking protein FtsY [K03110]
Aeqsu_0597: signal recognition particle subunit FFH/SRP54 (srp54) [K03106; EC 3.6.5.4]
Aeqsu_0480: Sec-independent protein secretion pathway component [K03116]
Aeqsu_1215: twin arginine-targeting protein translocase, TatA/E family [K03116]
Aeqsu_2261: twin arginine targeting protein translocase subunit TatC [K03118]
